Organism: Nocardia ninae NBRC 108245. Proteins placed by automatic annotation (unreviewed entries).

Sub-pathway: alpha-ribazole from 5,6-dimethylbenzimidazole
Step 1 of 2: nicotinate-nucleotide--dimethylbenzimidazole phosphoribosyltransferase (EC 2.4.2.21). Genes: cobT (NN4_43430, A0A511MGP4)
  5,6-dimethylbenzimidazole + nicotinate beta-D-ribonucleotide = alpha-ribazole 5'-phosphate + nicotinate + H(+) [RHEA:11196]

Pathway: alpha-ribazole biosynthesis (nucleoside biosynthesis) in Nocardia ninae NBRC 108245.
